Organism: Elachura formosa. Proteins placed by automatic annotation (unreviewed entries).

Sub-pathway: 5-phospho-alpha-D-ribose 1-diphosphate from D-ribose 5-phosphate (route I)
Step 1 of 1: ribose-phosphate diphosphokinase (EC 2.7.6.1). Genes: ELAFOR_R14405 (A0A851USA8), Prps2_1 (ELAFOR_R15688, A0A851UW19)
  D-ribose 5-phosphate + ATP = 5-phospho-alpha-D-ribose 1-diphosphate + AMP + H(+) [RHEA:15609]

Pathway: 5-phospho-alpha-D-ribose 1-diphosphate biosynthesis (metabolic intermediate biosynthesis) in Elachura formosa.
